Carbohydrate-active enzymes of one genome, by CAZy family (locus or protein name [GenBank protein]).
Glycoside Hydrolases (GH) in 40 proteins; GlycosylTransferases (GT) in 46 proteins; Polysaccharide Lyases (PL) in 3 proteins; Carbohydrate Esterases (CE) in 5 proteins; Carbohydrate-Binding Modules (CBM) in 7 proteins

GH3
  cym2001_15910 (Bglx_2) [BDB18226.1]
  cym2001_18090 (NagZ) [BDB18444.1]
  cym2001_13070 (Bglx_1) [BDB17942.1]
GH8
  cym2001_04740 (WssD) [BDB17109.1]
GH13
  cym2001_30440 [BDB19679.1]
  cym2001_33760 (GlgE) [BDB20011.1]
  cym2001_33750 [BDB20010.1]
  cym2001_51310 (TreC) [BDB21766.1]
  cym2001_30000 [BDB19635.1]
GH15
  cym2001_21790 [BDB18814.1]
GH17
  cym2001_20270 (NdvC) [BDB18662.1]
GH17+GT2
  cym2001_14520 (NdvB) [BDB18087.1]
GH19
  cym2001_13810 [BDB18016.1]
GH23
  cym2001_51270 (MltF) [BDB21762.1]
  cym2001_17960 [BDB18431.1]
  cym2001_19150 [BDB18550.1]
  cym2001_47070 [BDB21342.1]
GH23+CBM50+CBM50
  cym2001_35030 (MltD) [BDB20138.1]
GH33
  cym2001_52020 [BDB21837.1]
GH39
  cym2001_21630 (PslG) [BDB18798.1]
GH50
  cym2001_15220 [BDB18157.1]
GH68
  cym2001_23860 (Lsc-2) [BDB19021.1]
GH73
  cym2001_45380 (FlgJ) [BDB21173.1]
GH77
  cym2001_30010 [BDB19636.1]
GH102
  cym2001_57920 [BDB22427.1]
GH103
  cym2001_55070 [BDB22142.1]
  cym2001_55000 [BDB22135.1]
GH166+CE21
  cym2001_04550 (PelA) [BDB17090.1]
GH186
  cym2001_14030 (OpgD) [BDB18038.1]
  cym2001_05470 (OpgG) [BDB17182.1]
GHnc
  cym2001_27820 [BDB19417.1]
  cym2001_22640 [BDB18899.1]
  cym2001_41640 [BDB20799.1]
  cym2001_16860 [BDB18321.1]
  cym2001_48030 [BDB21438.1]
  cym2001_55060 [BDB22141.1]
GT2
  cym2001_18860 [BDB18521.1]
  cym2001_31570 (ArnC) [BDB19792.1]
  cym2001_46460 [BDB21281.1]
  cym2001_06150 [BDB17250.1]
  cym2001_21670 (PslC) [BDB18802.1]
  cym2001_04720 (WssB) [BDB17107.1]
  cym2001_05480 (OpgH) [BDB17183.1]
  cym2001_03340 (HmsR) [BDB16969.1]
  cym2001_29940 [BDB19629.1]
  cym2001_31750 [BDB19810.1]
  cym2001_06550 (WapR) [BDB17290.1]
  cym2001_11860 (Alg8) [BDB17821.1]
GT4
  cym2001_46470 (fragment) [BDB21282.1]
  cym2001_06540 (RfaG) [BDB17289.1]
  cym2001_21610 (PslI) [BDB18796.1]
  cym2001_06440 [BDB17279.1]
  cym2001_52670 [BDB21902.1]
  cym2001_46480 (WbpY) [BDB21283.1]
  cym2001_04600 (PelF) [BDB17095.1]
  cym2001_18820 [BDB18517.1]
  cym2001_21640 (PslF) [BDB18799.1]
  cym2001_21620 (PslH) [BDB18797.1]
GT4+GT2
  cym2001_31720 (fragment) [BDB19807.1]
GT4+GT4
  cym2001_46510 [BDB21286.1]
GT5
  cym2001_30030 (GlgA) [BDB19638.1]
GT9
  cym2001_06430 [BDB17278.1]
  cym2001_06420 (RfaF) [BDB17277.1]
GT19
  cym2001_14760 (LpxB) [BDB18111.1]
GT28
  cym2001_11460 (MurG) [BDB17781.1]
GT30
  cym2001_06650 (KdtA) [BDB17300.1]
GT35
  cym2001_05210 [BDB17156.1]
GT51
  cym2001_01680 (PbpC) [BDB16803.1]
  cym2001_05880 [BDB17223.1]
  cym2001_58580 (MtgA) [BDB22493.1]
  cym2001_08030 [BDB17438.1]
  cym2001_53290 [BDB21964.1]
GT83
  cym2001_40020 (Arnt_2) [BDB20637.1]
  cym2001_31540 (Arnt_1) [BDB19789.1]
GT104
  cym2001_19390 [BDB18574.1]
GT119
  cym2001_11450 (FtsW) [BDB17780.1]
  cym2001_55080 (RodA) [BDB22143.1]
GT121
  cym2001_06560 [BDB17291.1]
GTnc
  cym2001_18850 [BDB18520.1]
  cym2001_33910 [BDB20026.1]
PL1
  cym2001_23850 (Pelb_2) [BDB19020.1]
PL5
  cym2001_11800 (AlgL) [BDB17815.1]
PL7
  cym2001_57790 [BDB22414.1]
CE4
  cym2001_44470 [BDB21082.1]
CE4+GH153
  cym2001_03330 (HmsF) [BDB16968.1]
CE9
  cym2001_51200 [BDB21755.1]
CE11
  cym2001_11520 (LpxC) [BDB17787.1]
CBM48+GH13
  cym2001_29980 [BDB19633.1]
  cym2001_33740 (GlgB) [BDB20009.1]
  cym2001_30020 [BDB19637.1]
CBM50
  cym2001_14930 [BDB18128.1]
  cym2001_04330 [BDB17068.1]
  cym2001_06910 [BDB17326.1]

Together, these records describe Pseudomonas sp. CYM-20-01.